Homologous recombination - Tatumella citrea
KEGG pathway tci03440
Organism: Tatumella citrea (Prokaryotes > Bacteria > Enterobacteria > Tatumella)
Projected from a reference pathway through KEGG orthologs, so not all of it need apply to this organism.
Class: Genetic Information Processing > Replication and repair

Homologous recombination (HR) is essential for the accurate repair of DNA double-strand breaks (DSBs), potentially lethal lesions. HR takes place in the late S-G2 phase of the cell cycle and involves the generation of a single-stranded region of DNA, followed by strand invasion, formation of a Holliday junction, DNA synthesis using the intact strand as a template, branch migration and resolution. It is investigated that RecA/Rad51 family proteins play a central role. The breast cancer susceptibility protein Brca2 and the RecQ helicase BLM (Bloom syndrome mutated) are tumor suppressors that maintain genome integrity, at least in part, through HR.

## Genes
A7K98_04210: single-stranded-DNA-specific exonuclease RecJ [K07462; EC 3.1.-.-]
A7K98_12980: single-stranded DNA-binding protein [K03111]
A7K98_18050: ssDNA-binding protein [K03111]
A7K98_00015: DNA replication/repair protein RecF [K03629]
A7K98_15015: DNA repair protein RecO [K03584]
A7K98_05505: recombination protein RecR [K06187]
A7K98_04880: recombinase RecA [K03553]
A7K98_20155: DNA polymerase I [K02335; EC 2.7.7.7]
A7K98_10765: Holliday junction DNA helicase RuvA [K03550]
A7K98_10760: Holliday junction DNA helicase RuvB [K03551; EC 5.6.2.4]
A7K98_10770: crossover junction endodeoxyribonuclease RuvC [K01159; EC 3.1.21.10]
A7K98_20895: ATP-dependent DNA helicase RecG [K03655; EC 5.6.2.4]
A7K98_04515: exodeoxyribonuclease V subunit beta [K03582; EC 3.1.11.5]
A7K98_04510: exodeoxyribonuclease V subunit gamma [K03583; EC 3.1.11.5]
A7K98_04520: exodeoxyribonuclease V subunit alpha [K03581; EC 3.1.11.5]
dnaE (A7K98_15835): DNA polymerase III subunit alpha [K02337; EC 2.7.7.7]
A7K98_00010: DNA polymerase III subunit beta [K02338; EC 2.7.7.7]
A7K98_05495: DNA polymerase III subunit gamma/tau [K02343; EC 2.7.7.7]
A7K98_05970: DNA polymerase III subunit delta [K02340; EC 2.7.7.7]
A7K98_07590: DNA polymerase III subunit delta' [K02341; EC 2.7.7.7]
A7K98_15290: DNA polymerase III subunit epsilon [K02342; EC 2.7.7.7]
A7K98_10680: DNA polymerase III subunit theta [K02345; EC 2.7.7.7]
A7K98_01505: DNA polymerase III subunit chi [K02339; EC 2.7.7.7]
A7K98_16635: DNA polymerase III subunit psi [K02344; EC 2.7.7.7]
A7K98_19840: primosomal protein N' [K04066; EC 5.6.2.4]
A7K98_17100: primosomal replication protein N [K02686]
A7K98_05485: hypothetical protein [K04067]
A7K98_00095: primosomal protein DnaI [K02317]
